# SUSD2
Organism: Homo sapiens
Evidence: text mining, prediction, high-throughput screens or automatic expansion of pathway diagrams; not curated as such by hand
Identifier: Q9UGT4
Protein name: Sushi domain-containing protein 2

Text-mined or predicted regulation:
Transcription factors without a cited paper, each regulates transcription of SUSD2: CEBPA, CTCF, EGR1, ESR1, FOXA1, FOXP1, GATA2, GATA3, HNF4A, MITF [PAZAR, DoRothEA confidence D]; TFAP2C [HOCOMOCO, PAZAR, DoRothEA confidence C]